# Nucleotide excision repair - Novilysobacter avium
KEGG pathway lavi03420
Organism: Novilysobacter avium (Prokaryotes > Bacteria > other Gammaproteobacteria > Novilysobacter)
Projected from a reference pathway through KEGG orthologs, so not all of it need apply to this organism.
Class: Genetic Information Processing > Replication and repair

## Genes
  mfd (INQ42_09465): transcription-repair coupling factor [K03723; EC 5.6.2.4]
  INQ42_06925: excinuclease ABC subunit UvrA [K03701]
  uvrA (INQ42_08520): excinuclease ABC subunit UvrA [K03701]
  uvrB (INQ42_04485): excinuclease ABC subunit UvrB [K03702]
  uvrC (INQ42_07740): excinuclease ABC subunit UvrC [K03703]
  uvrD (INQ42_00705): DNA helicase II [K03657; EC 5.6.2.4]
  polA (INQ42_00735): DNA polymerase I [K02335; EC 2.7.7.7]
  ligA (INQ42_07505): NAD-dependent DNA ligase LigA [K01972; EC 6.5.1.2]
